Pathway: Inositol phosphate metabolism - Echinicola soli
KEGG pathway echi00562
Organism: Echinicola soli (Prokaryotes > Bacteria > Bacteroidota > Echinicola)
Projected from a reference pathway through KEGG orthologs, so not all of it need apply to this organism.
Only part of this genome's gene assignments is listed here.
Class: Metabolism > Carbohydrate metabolism

[Reactions]
  1D-myo-Inositol 3-phosphate => myo-Inositol. 1D-myo-Inositol 3-phosphate + H2O <=> myo-Inositol + Orthophosphate (R01187, EC 3.1.3.25). Catalysed by myo-inositol-1(or 4)-monophosphatase: FKX85_06350.
  1-Phosphatidyl-D-myo-inositol => Inositol 1-phosphate. 1-Phosphatidyl-D-myo-inositol + H2O <=> Inositol 1-phosphate + 1,2-Diacyl-sn-glycerol (R03332, EC 3.1.4.3). Catalysed by phospholipase C: FKX85_05915.
  Inositol 1-phosphate => myo-Inositol. Inositol 1-phosphate + H2O <=> myo-Inositol + Orthophosphate (R01185, EC 3.1.3.25). Catalysed by myo-inositol-1(or 4)-monophosphatase: FKX85_06350.
  Glycerone phosphate => D-Glyceraldehyde 3-phosphate. D-Glyceraldehyde 3-phosphate <=> Glycerone phosphate (R01015, EC 5.3.1.1). Catalysed by triosephosphate isomerase (TIM): FKX85_04415.
  myo-Inositol => D-Glucuronate. myo-Inositol + Oxygen <=> D-Glucuronate + H2O (R01184, EC 1.13.99.1). Catalysed by inositol oxygenase: FKX85_16505.
  myo-Inositol 4-phosphate => myo-Inositol. myo-Inositol 4-phosphate + H2O <=> myo-Inositol + Orthophosphate (R01186, EC 3.1.3.25). Catalysed by myo-inositol-1(or 4)-monophosphatase: FKX85_06350.
  Phytic acid => D-myo-Inositol 1,2,4,5,6-pentakisphosphate. Phytic acid + H2O <=> D-myo-Inositol 1,2,4,5,6-pentakisphosphate + Orthophosphate (R03371, EC 3.1.3.8). Catalysed by 3-phytase: FKX85_17650.
